One subsystem of KBase model GCF_000968175.1, a genome-scale metabolic model of Xenorhabdus poinarii G6: 6 reactions and 4 genes.
The model file names no subsystems; reactions are grouped by the subsystem or pathway that their identifiers have in BiGG, VMH, KEGG or MetaCyc, so a group may be only a fragment of its pathway.

reaction | equation | compartment | EC | gene rule | PMID
dTTP:alpha-D-glucose-1-phosphate thymidylyltransferase | Glucose-1-phosphate + TTP <=> PPi + dTDPglucose | cytosol | 2.7.7.24 | XPG1_RS15755 | -
dTDPglucose 4,6-hydro-lyase | dTDPglucose => H2O + dTDP-4-oxo-6-deoxy-D-glucose | cytosol | 4.2.1.46 | XPG1_RS15760 | -
dTDP-4-dehydro-6-deoxy-D-glucose 3,5-epimerase | dTDP-4-oxo-6-deoxy-D-glucose => dTDP-4-oxo-L-rhamnose | cytosol | 5.1.3.13 | - | -
dTDP-6-deoxy-L-mannose:NADP+ 4-oxidoreductase | NADPH + H+ + dTDP-4-oxo-L-rhamnose => NADP + dTDP-rhamnose | cytosol | 1.1.1.133 | - | -
1D-myo-Inositol 3-phosphate phosphohydrolase | H2O + Inositol 3-phosphate => Phosphate + L-Inositol | cytosol | 3.1.3.25 | XPG1_RS04855 | -
ATP:D-glucose 6-phosphotransferase | ATP + D-Glucose <=> ADP + H+ + D-glucose-6-phosphate | cytosol | 2.7.1.1, 2.7.1.2 | XPG1_RS13970 | -

Genes: XPG1_RS15760, XPG1_RS15755, XPG1_RS04855, XPG1_RS13970

Subsystem: Streptomycin biosynthesis